Glycolysis in Xanthomarina maritima

Class: Carbohydrate degradation. Proteins placed by automatic annotation (unreviewed entries).

Sub-pathway: D-glyceraldehyde 3-phosphate and glycerone phosphate from D-glucose
Step 2 of 4: glucose-6-phosphate isomerase (EC 5.3.1.9). Genes: pgi (FVF61_00360, A0A5D0GP64)
  alpha-D-glucose 6-phosphate = beta-D-fructose 6-phosphate [RHEA:11816]
Step 3 of 4: 6-phosphofructokinase (EC 2.7.1.11). Genes: pfkA (FVF61_01785, A0A5D0GIZ6)
  beta-D-fructose 6-phosphate + ATP = beta-D-fructose 1,6-bisphosphate + ADP + H(+) [RHEA:16109]
Step 4 of 4: fructose-bisphosphate aldolase (EC 4.1.2.13). Genes: fbaA (FVF61_10995, A0A5D0G5D6)
  beta-D-fructose 1,6-bisphosphate = D-glyceraldehyde 3-phosphate + dihydroxyacetone phosphate [RHEA:14729]

Sub-pathway: D-glyceraldehyde 3-phosphate from glycerone phosphate
Step 1 of 1: triose-phosphate isomerase (EC 5.3.1.1). Genes: tpiA (FVF61_03220, A0A5D0GGZ7)
  D-glyceraldehyde 3-phosphate = dihydroxyacetone phosphate [RHEA:18585]

Sub-pathway: pyruvate from D-glyceraldehyde 3-phosphate
Step 2 of 5: phosphoglycerate kinase (EC 2.7.2.3). Genes: pgk (FVF61_12725, A0A5D0G0G4)
  (2R)-3-phosphoglycerate + ATP = (2R)-3-phospho-glyceroyl phosphate + ADP [RHEA:14801]
Step 3 of 5: phosphoglycerate mutase (2,3-diphosphoglycerate-dependent) (EC 5.4.2.11); phosphoglycerate mutase (2,3-diphosphoglycerate-independent) (EC 5.4.2.12). Genes: gpmI (FVF61_11200, A0A5D0G4L5)
  (2R)-2-phosphoglycerate = (2R)-3-phosphoglycerate [RHEA:15901]
Step 4 of 5: phosphopyruvate hydratase (EC 4.2.1.11). Genes: eno (FVF61_11735, A0A5D0G3U9)
  (2R)-2-phosphoglycerate = phosphoenolpyruvate + H2O [RHEA:10164]
Step 5 of 5: pyruvate kinase (EC 2.7.1.40). Genes: pyk (FVF61_00530, A0A5D0GPA7)
  pyruvate + ATP = phosphoenolpyruvate + ADP + H(+) [RHEA:18157]
